# Sulfur metabolism - Candidatus Planktophila vernalis
KEGG pathway pvn00920
Organism: Candidatus Planktophila vernalis (Prokaryotes > Bacteria > Actinomycetota > Planktophila)
Projected from a reference pathway through KEGG orthologs, so not all of it need apply to this organism.
Class: Metabolism > Energy metabolism

[Cysteine biosynthesis, serine => cysteine (module M00021, complete in this genome)]
1. L-Serine => O-Acetyl-L-serine. L-Serine + Acetyl-CoA <=> O-Acetyl-L-serine + CoA (R00586, EC 2.3.1.30). Catalysed by serine O-acetyltransferase: A7sIIA15_02045.
2. O-Acetyl-L-serine + Hydrogen sulfide => L-Cysteine. O-Acetyl-L-serine + Hydrogen sulfide <=> L-Cysteine + Acetate (R00897, EC 2.5.1.47). Catalysed by cysteine synthase: A7sIIA15_02040, A7sIIA15_02325.

[Further reactions]
- O-Succinyl-L-homoserine + Hydrogen sulfide => Succinate + L-Homocysteine. O-Succinyl-L-homoserine + Hydrogen sulfide <=> L-Homocysteine + Succinate (R01288, EC 2.5.1.48). Catalysed by cystathionine gamma-synthase: A7sIIA15_05415.
- L-Homoserine => O-Succinyl-L-homoserine. Succinyl-CoA + L-Homoserine <=> CoA + O-Succinyl-L-homoserine (R01777, EC 2.3.1.46). Catalysed by homoserine O-acetyltransferase/O-succinyltransferase: A7sIIA15_04535.

[Modules complete in this genome]
- Cysteine biosynthesis, serine => cysteine (M00021)
